Pathway: Starch and sucrose metabolism - Christensenella minuta
KEGG pathway cmiu00500
Organism: Christensenella minuta (Prokaryotes > Bacteria > Clostridia > Christensenella)
Derived from the reference map by orthology, which does not show that the pathway is active here.
Class: Metabolism > Carbohydrate metabolism

## Glycogen biosynthesis, glucose-1P => glycogen/starch (module M00854, complete in this genome)
Step 1: D-Glucose 1-phosphate => UDP-glucose. UTP + D-Glucose 1-phosphate <=> Diphosphate + UDP-glucose (R00289, EC 2.7.7.9). Catalysed by UTP--glucose-1-phosphate uridylyltransferase: galU (B1H56_04750).
Step 2: UDP-glucose => Amylose. Reaction R00292. No gene is listed for this step.
Step 3: From the substrate of step 1: D-Glucose 1-phosphate => ADP-glucose. ATP + D-Glucose 1-phosphate <=> Diphosphate + ADP-glucose (R00948, EC 2.7.7.27). Catalysed by glucose-1-phosphate adenylyltransferase: glgD (B1H56_05225), B1H56_05230.
Step 4: ADP-glucose => Amylose. ADP-glucose + Amylose <=> ADP + Amylose (R02421, EC 2.4.1.21). Catalysed by starch synthase: B1H56_05220.
Step 5: Amylose <=> Starch (R02110, EC 2.4.1.18). Catalysed by 1,4-alpha-glucan branching enzyme: B1H56_05235.

## Glycogen degradation, glycogen => glucose-6P (module M00855, partly present)
Step 1: Starch => D-Glucose 1-phosphate. Starch + Orthophosphate <=> Amylose + D-Glucose 1-phosphate (R02111, EC 2.4.1.1). Catalysed by glycogen phosphorylase: B1H56_05210; 4-alpha-glucanotransferase: malQ (B1H56_05245).
Step 2: D-Glucose 1-phosphate <=> D-Glucose 6-phosphate (R08639, EC 5.4.2.2). Catalysed by phosphoglucomutase: B1H56_02750.

## Further reactions
* D-Glucose 1-phosphate => CDP-glucose. CTP + D-Glucose 1-phosphate <=> Diphosphate + CDP-glucose (R00956, EC 2.7.7.33). Catalysed by glucose-1-phosphate cytidylyltransferase: rfbF (B1H56_00985).
* D-Glucose => D-Glucose 6-phosphate. ATP + D-Glucose <=> ADP + D-Glucose 6-phosphate (R00299, EC 2.7.1.1). Catalysed by hexokinase: B1H56_02580.
* D-Glucose 6-phosphate <=> D-Fructose 6-phosphate (R00771, EC 5.3.1.9). Catalysed by glucose-6-phosphate isomerase: B1H56_05240; glucose-6-phosphate isomerase, archaeal: B1H56_03055.
* Cellobiose => D-Glucose. Cellobiose + H2O <=> 2 D-Glucose (R00306, EC 3.2.1.21). Catalysed by beta-glucosidase: B1H56_01210, B1H56_01230, B1H56_08870.
* Cellodextrin => Cellobiose + D-Glucose. Cellodextrin + (n-2) H2O <=> (n-2) D-Glucose + Cellobiose (R02887, EC 3.2.1.21). Catalysed by beta-glucosidase: B1H56_01210, B1H56_01230, B1H56_08870.
* Starch <=> Dextrin + Maltose (R02112, EC 3.2.1.1). Catalysed by alpha-amylase: B1H56_05330, B1H56_13560.
* Maltose => D-Glucose. Maltose + H2O <=> 2 D-Glucose (R00028, EC 3.2.1.20). Catalysed by alpha-glucosidase: B1H56_05205.
* Maltose => D-Glucose + Amylose. Amylose + n D-Glucose <=> n Maltose (R05196, EC 2.4.1.25). Catalysed by 4-alpha-glucanotransferase: malQ.
* Maltodextrin => Maltose. Maltodextrin + H2O <=> Maltose (R11262, EC 3.2.1.1). Catalysed by alpha-amylase: B1H56_05330, B1H56_13560.
* Sucrose => D-Glucose + D-Fructose. Sucrose + H2O <=> D-Fructose + D-Glucose (R00801, EC 3.2.1.20). Catalysed by alpha-glucosidase: B1H56_05205.
* D-Fructose => D-Fructose 6-phosphate. ATP + D-Fructose <=> ADP + D-Fructose 6-phosphate (R00760, EC 2.7.1.1, 2.7.1.4). Catalysed by hexokinase: B1H56_02580; fructokinase: B1H56_01825.
* beta-D-Glucoside => D-Glucose. beta-D-Glucoside + H2O <=> D-Glucose + ROH (R03527, EC 3.2.1.21). Catalysed by beta-glucosidase: B1H56_01210, B1H56_01230, B1H56_08870.

## Modules complete in this genome
* Glycogen biosynthesis, glucose-1P => glycogen/starch (M00854)
